Organism: Eubacterium pyruvativorans. Proteins placed by automatic annotation (unreviewed entries).

Sub-pathway: N(2)-acetyl-L-ornithine from L-glutamate
Step 1 of 4: amino-acid N-acetyltransferase (EC 2.3.1.1); glutamate N-acetyltransferase (EC 2.3.1.35). Genes: argJ (SAMN05216508_101234, A0A1I7F3B2)
  L-glutamate + acetyl-CoA = N-acetyl-L-glutamate + CoA + H(+) [RHEA:24292]
  N(2)-acetyl-L-ornithine + L-glutamate = N-acetyl-L-glutamate + L-ornithine [RHEA:15349]
Step 2 of 4: acetylglutamate kinase (EC 2.7.2.8). Genes: argB (SAMN05216508_101233, A0A1I7F399)
  N-acetyl-L-glutamate + ATP = N-acetyl-L-glutamyl 5-phosphate + ADP [RHEA:14629]
Step 3 of 4: N-acetyl-gamma-glutamyl-phosphate reductase (EC 1.2.1.38). Genes: argC (SAMN05216508_101235, A0A1I7F3D1)
  N-acetyl-L-glutamate 5-semialdehyde + phosphate + NADP(+) = N-acetyl-L-glutamyl 5-phosphate + NADPH + H(+) [RHEA:21588]
Step 4 of 4: acetylornithine transaminase (EC 2.6.1.11). Genes: argD (SAMN05216508_10114, A0A1I7EV79)
  N(2)-acetyl-L-ornithine + 2-oxoglutarate = N-acetyl-L-glutamate 5-semialdehyde + L-glutamate [RHEA:18049]

Sub-pathway: carbamoyl phosphate from bicarbonate
Step 1 of 1: carbamoyl-phosphate synthase (glutamine-hydrolyzing) (EC 6.3.5.5). Genes: carA (SAMN05216508_1403, A0A1I7ICN0)
  hydrogencarbonate + L-glutamine + 2 ATP + H2O = carbamoyl phosphate + L-glutamate + 2 ADP + phosphate + 2 H(+) [RHEA:18633]
  L-glutamine + H2O = L-glutamate + NH4(+) [RHEA:15889]
Step 1 of 1: carbamoyl-phosphate synthase (glutamine-hydrolyzing) (EC 6.3.5.5); carbamoyl-phosphate synthase (ammonia) (EC 6.3.4.16). Genes: carB (SAMN05216508_1404, A0A1I7ICU4)
  hydrogencarbonate + L-glutamine + 2 ATP + H2O = carbamoyl phosphate + L-glutamate + 2 ADP + phosphate + 2 H(+) [RHEA:18633]
  hydrogencarbonate + NH4(+) + 2 ATP = carbamoyl phosphate + 2 ADP + phosphate + 2 H(+) [RHEA:18029]

Sub-pathway: L-arginine from L-ornithine and carbamoyl phosphate
Step 2 of 3: argininosuccinate synthase (EC 6.3.4.5). Genes: argG (SAMN05216508_1402, A0A1I7ICN7)
  L-citrulline + L-aspartate + ATP = 2-(N(omega)-L-arginino)succinate + AMP + diphosphate + H(+) [RHEA:10932]
Step 3 of 3: argininosuccinate lyase (EC 4.3.2.1). Genes: argH (SAMN05216508_10231, A0A1I7FBL9)
  2-(N(omega)-L-arginino)succinate = fumarate + L-arginine [RHEA:24020]

Not placed at a step:
Other members. Genes: argR (SAMN05216508_11045, A0A1I7GZI9)

Pathway: L-arginine biosynthesis (amino-acid biosynthesis) in Eubacterium pyruvativorans.
